One subsystem of AGORA2 Clostridium cochlearium NCTC13027, a genome-scale metabolic model of Clostridium cochlearium NCTC13027, version 2.01: 8 reactions and 8 genes.

reaction | equation | compartment | EC | gene rule | PMID
Alanine dehydrogenase (EC 1.4.1.1) | L-alanine + H2O + NAD+ ⇌ H+ + NADH + Ammonium + Pyruvate | cytosol | 1.4.1.1 | CKV72_RS01150 | -
Alanine Racemase | L-alanine ⇌ D-alanine | cytosol | 5.1.1.1 | alr [CKV72_RS10730] | -
D-alanine--D-alanine ligase (EC 6.3.2.4) | 2 D-alanine + ATP → ADP + D-Alanyl-D-alanine + H+ + phosphate | cytosol | 6.3.2.4 | - | -
Argininosuccinate Synthase | L-aspartate + ATP + L-citrulline → AMP + N(omega)-(L-Arginino)succinate + H+ + Diphosphate | cytosol | 6.3.4.5 | CKV72_RS02185 | -
Argininosuccinate Lyase | N(omega)-(L-Arginino)succinate ⇌ L-arginine + Fumarate | cytosol | 4.3.2.1 | argH [CKV72_RS02190] | -
asparagine synthetase | L-aspartate + ATP + Ammonium → AMP + L-asparagine + H+ + Diphosphate | cytosol | 6.3.1.1 | asnA [CKV72_RS03060] | -
L-aspartase | L-aspartate → Fumarate + Ammonium | cytosol | 4.3.1.1 | CKV72_RS03245 | -
Aspartate Transaminase | 2-Oxoglutarate + L-aspartate ⇌ L-glutamate + Oxaloacetate | cytosol | 2.6.1.1 | CKV72_RS05415 or CKV72_RS05340 | -

Subsystem: Alanine and aspartate metabolism